Alpha-ribazole biosynthesis in Treponema saccharophilum DSM 2985

Class: Nucleoside biosynthesis. Proteins placed by automatic annotation (unreviewed entries).

Sub-pathway: alpha-ribazole from 5,6-dimethylbenzimidazole
Step 1 of 2: nicotinate-nucleotide--dimethylbenzimidazole phosphoribosyltransferase (EC 2.4.2.21). Genes: TresaDRAFT_2238 (H7EI64)
  5,6-dimethylbenzimidazole + nicotinate beta-D-ribonucleotide = alpha-ribazole 5'-phosphate + nicotinate + H(+) [RHEA:11196]
